Organism: Aegilops tauschii subsp. strangulata. Proteins placed by automatic annotation (unreviewed entries).

Sub-pathway: CoA from (R)-pantothenate
Step 1 of 5: pantothenate kinase (EC 2.7.1.33). Genes: LOC109760200 (A0A453LF38)
  (R)-pantothenate + ATP = (R)-4'-phosphopantothenate + ADP + H(+) [RHEA:16373]
  (R)-4'-phosphopantetheine sulfonate + H2O = (R)-pantetheine sulfonate + phosphate [RHEA:68336]
  (R)-4'-phosphopantetheine + H2O = (R)-pantetheine + phosphate [RHEA:68328]
  (R)-4'-phosphopantothenate + H2O = (R)-pantothenate + phosphate [RHEA:68332]

Pathway: coenzyme A biosynthesis (cofactor biosynthesis) in Aegilops tauschii subsp. strangulata.
